Organism: Micromonospora cremea. Proteins placed by automatic annotation (unreviewed entries).

Member: phosphoenolpyruvate guanylyltransferase (EC 2.7.7.105). Genes: fbiD (SAMN04489832_6166, A0A1N6AU93)
  phosphoenolpyruvate + GTP + H(+) = enolpyruvoyl-2-diphospho-5'-guanosine + diphosphate [RHEA:30519]

Pathway: coenzyme F420 biosynthesis (cofactor biosynthesis) in Micromonospora cremea.
